Dok6
Organism: Rattus norvegicus (translated from human by orthology)
Identifier: F1M038

Regulation collected from pathway and interaction resources:
Ret (Proto-oncogene tyrosine-protein kinase receptor Ret) activates Dok6 [HPRD, PhosphoPoint, SIGNOR, SignaLink3, Wang; PMID 15286081, 18988627, 21071413, 23331499]
Egfr acts on Dok6 [DOMINO, PhosphoPoint, SPIKE; PMID 16273093]
Erbb2 acts on Dok6 [DOMINO, PhosphoPoint, SPIKE; PMID 16273093]
Signalling regulators without a cited paper, each activates Dok6: Src [Wang]